EMBL GEMs Loktanella salsilacus DSM 16199: Glutamate metabolism
Organism: Loktanella salsilacus DSM 16199
5 reactions and 7 genes.
The model file names no subsystems; reactions are grouped by the subsystem or pathway that their identifiers have in BiGG, VMH, KEGG or MetaCyc, so a group may be only a fragment of its pathway.

- ATP + L-Glutamate + Ammonium → ADP + L-Glutamine + H+ + Phosphate in the cytosol. Glutamine synthetase (EC 6.3.1.2), encoded by glnA [WP_090187482_1] or KBW81_RS17585 [WP_090188978_1].
- L-Glutamine + H2O → L-Glutamate + Ammonium in the cytosol. Glutaminase (EC 6.3.5.5), encoded by KBW81_RS04945 [WP_090184469_1].
- L-Glutamate + H+ → 4-Aminobutanoate + CO2 in the cytosol. Glutamate Decarboxylase (EC 4.1.1.15), encoded by WP_090184127.1.
- L-Glutamate + H2O + NAD+ → 2-Oxoglutarate + H+ + NADH + Ammonium in the cytosol. Glutamate dehydrogenase  NAD (EC 1.4.1.4), encoded by WP_090184536.1.
- 2-Oxoglutarate + L-Glutamine + H+ + NADPH → 2 L-Glutamate + NADP+ in the cytosol. Glutamate synthase (NADPH) (EC 1.4.1.13), encoded by KBW81_RS15425 [WP_090188766_1] and WP_090188769.1.

Genes: glnA, KBW81_RS17585, WP_090184127.1, WP_090184536.1, KBW81_RS04945, KBW81_RS15425, WP_090188769.1